Organism: Parerythrobacter jejuensis. Proteins placed by automatic annotation (unreviewed entries).

Sub-pathway: GMP from XMP (L-Gln route)
Step 1 of 1: GMP synthase (glutamine-hydrolyzing) (EC 6.3.5.2). Genes: guaA (GRI94_05100, A0A845AQR0)
  XMP + L-glutamine + ATP + H2O = GMP + L-glutamate + AMP + diphosphate + 2 H(+) [RHEA:11680]

Pathway: GMP biosynthesis (purine metabolism) in Parerythrobacter jejuensis.
